cardiolipin biosynthesis II

Organism: Citrus sinensis
Source: SweetorangeCyc enzyme list, placed on PMN pathways by enzyme name (computationally predicted pathway/genome database)

Identifier: PWY-5269
Pathway class: Cardiolipin Biosynthesis
Linked pathways: a CDP-diacylglycerol -> CDP-diacylglycerol biosynthesis I
Evidence in the reference record: computational

Summary (from the reference record of this pathway):
a cardiolipin is an anionic membrane phospholipid. Along with phosphatidylglycerol, the anionic lipids are important for the biogenesis and function of membranes. Cardiolipin is present in the plasma membrane of bacteria and in the mitochondrial membrane in eukaryotes. A main difference exists between bacterial and eukaryotic cardiolipin biosynthesis; In bacteria cardiolipin is formed by the condensation of two molecules of a phosphatidylglycerol, while in eukaryotes it is formed from one molecule of a CDP-diacylglycerol and one molecule of a phosphatidylglycerol. In all eukaryotes, cardiolipin biosynthesis occurs in the inner mitochondrial membrane [PMID 15811335]. In mung bean mitochondria, the phosphatidylglycerolphosphate phosphatase activity is much higher than the phosphatidylglycerolphosphate synthase activity, resulting in a quick turn over of phosphatidylglycerolphosphate to phosphatidylglycerol [PMID 12232283]. In fact, phosphatidylglycerolphosphate is not detected in mitochondrial membranes of mung beans. It is noteworthy that, in addition to being synthesized in mitochondria, phosphatidylglycerol may also be imported from the endoplasmic reticulum to serve as the cardiolipin precursor [PMID 12609031]. The reaction catalyzed by phosphatidylglycerolphosphate synthase is the rate-limiting step of cardiolipin biosynthesis.

Steps:
1. a CDP-diacylglycerol + sn-glycerol 3-phosphate => CMP + a phosphatidylglycerophosphate + H+ (EC 2.7.8.5; PHOSPHAGLYPSYN-RXN)
   enzyme: phosphatidylglycerophosphate synthase, encoded by ORANGE1.1G018312M.G
2. a phosphatidylglycerophosphate + H2O => a phosphatidylglycerol + phosphate (EC 3.1.3.27; PGPPHOSPHA-RXN)
   enzyme: phosphatidylglycerophosphatase, encoded by ORANGE1.1G017982M.G
3. a CDP-diacylglycerol + a phosphatidylglycerol => a cardiolipin + CMP + H+ (EC 2.7.8.41; RXN-8141)
   enzyme: cardiolipin synthase, encoded by ORANGE1.1G018312M.G, ORANGE1.1G020321M.G

Genes (3): ORANGE1.1G018312M.G, ORANGE1.1G017982M.G, ORANGE1.1G020321M.G
